Path2Models BMID000000142254: Terpenoid backbone biosynthesis
Organism: Leishmania donovani
11 reactions and 11 genes.
The model assigns no subsystems; reactions are grouped by the KEGG pathway of their KEGG reaction, so a group may be only a fragment of its pathway. Arrows are two-way because the pipeline did not curate directions.

1. (R)-Mevalonate:NADP+ oxidoreductase (CoA acylating) (MNXR2981_i), EC 1.1.1.34
   2 H(+) + (3S)-3-hydroxy-3-methylglutaryl-CoA(5-) + 2 NADPH <-> CoA + (R)-mevalonate + 2 NADP(+)  (intracellular)
   Genes: LDBPK_303230

2. ATP:(R)-mevalonate 5-phosphotransferase (MNXR3507_i), EC 2.7.1.36
   H(+) + (R)-5-phosphonatomevalonate(3-) + ADP <-> ATP + (R)-mevalonate  (intracellular)
   Genes: LDBPK_310580

3. (R)-Mevalonate:NAD+ oxidoreductase (CoA-acetylating) (MNXR14942_i), EC 1.1.1.88
   2 H(+) + 2 NADH(2-) + (3S)-3-hydroxy-3-methylglutaryl-CoA(5-) <-> CoA + (R)-mevalonate + 2 NAD(+)  (intracellular)
   Genes: LDBPK_303230

4. Isopentenyl-diphosphate delta3-delta2-isomerase (MNXR55657_i), EC 5.3.3.2
   Dimethylallyl diphosphate <-> Isopentenyl diphosphate  (intracellular)
   Genes: LDBPK_355300

5. ATP:(R)-5-diphosphomevalonate carboxy-lyase (adding ATP; isopentenyl-diphosphate-forming) (MNXR55296_i), EC 4.1.1.33
   H(+) + CO(2) + ADP + Isopentenyl diphosphate + phosphate <-> ATP + (R)-Mevalonate-5-diphosphate  (intracellular)
   Genes: LDBPK_180020

6. ATP:(R)-5-phosphomevalonate phosphotransferase (MNXR55839_i), EC 2.7.4.2
   (R)-Mevalonate-5-diphosphate + ADP <-> H(+) + ATP + (R)-5-phosphonatomevalonate(3-)  (intracellular)
   Genes: LDBPK_151510

7. GPPSYN-RXN (MNXR55238_i), EC 2.5.1.1, 2.5.1.10, 2.5.1.29
   Dimethylallyl diphosphate + Isopentenyl diphosphate <-> Geranyl diphosphate + diphosphate(3-)  (intracellular)
   Genes: LDBPK_221210

8. Geranyl-diphosphate:isopentenyl-diphosphate geranyltrans-transferase (MNXR55607_i), EC 2.5.1.1, 2.5.1.10, 2.5.1.29
   Geranyl diphosphate + Isopentenyl diphosphate <-> diphosphate(3-) + Farnesyl diphosphate  (intracellular)
   Genes: LDBPK_221210

9. farnesyl-diphosphate:protein-cysteine farnesyltransferase (MNXR61242_i), EC 2.5.1.58
   Farnesyl diphosphate + Protein-cysteine <-> diphosphate(3-) + S-Farnesyl protein  (intracellular)
   Genes: LDBPK_261450 or LDBPK_292070

10. CAAX protease (MNXR61243_i), EC 3.4.22.-, 3.4.24.84
   H2O + S-Farnesyl protein <-> a peptide + Protein C-terminal S-farnesyl-L-cysteine  (intracellular)
   Genes: LDBPK_262720 or LDBPK_270040

11. S-Adenosyl-L-methionine:protein-C-terminal-S-farnesyl-L-cysteine O-methyltransferase (MNXR36048_i), EC 2.1.1.100
   S-adenosyl-L-homocysteine + Protein C-terminal S-farnesyl-L-cysteine methyl ester <-> S-adenosyl-L-methionine + Protein C-terminal S-farnesyl-L-cysteine  (intracellular)
   Genes: LDBPK_353080